Protein export - Setaria viridis (green foxtail)
KEGG pathway svs03060
Organism: Setaria viridis (green foxtail) (Eukaryotes > Plants > Monocots > Grass family)
The steps and any description are KEGG's general ones. This genome's genes are matched to them by orthology.
Only part of this genome's gene assignments is listed here.
Class: Genetic Information Processing > Folding, sorting and degradation

The protein export is the active transport of proteins from the cytoplasm to the exterior of the cell, or to the periplasmic compartment in Gram-negative bacteria. The sec dependent pathway is the general protein export system that transports newly synthesized proteins into or across the cell membrane. The translocation channel is formed from a conserved trimeric membrane protein complex, called the Sec61/SecY complex. The twin-arginine translocation (Tat) pathway is another protein transport system that transports folded proteins in bacteria, archaea, and chloroplasts. Many Tat systems comprise three functionally different membrane proteins, TatA, TatB, and TatC, but TatA and TatE seem to have overlapping functions, with TatA having by far the more important role.

## Genes
  117864093: signal recognition particle subunit SRP14 [K03104]
  117854129: signal recognition particle subunit SRP19 [K03105]
  117833350: signal recognition particle subunit SRP68 [K03107]
  117858386: fused signal recognition particle receptor [K03110]
  117840665: sec-independent protein translocase protein TatA [K03116]
  117857734: sec-independent protein translocase protein TatC [K03118]
  117865371: mitochondrial inner membrane protein OXA1 [K03217]
  140222513: protein transport protein Sec61 subunit gamma-like [K07342]
  117833257: uncharacterized protein [K09481]
  117862367: uncharacterized protein [K09481]
  117841548: luminal-binding protein 3 [K09490; EC 5.6.1.10]
  117863159: uncharacterized protein LOC117863159 isoform X1 [K09490; EC 5.6.1.10]
  117864171: translocation protein SEC63 [K09540]
  117837924: uncharacterized protein [K10956]
  117848668: translocation protein SEC62 [K12275]
  117847262: signal peptidase complex subunit 1 [K12946; EC 3.4.-.-]
  117864888: signal peptidase complex subunit 2 [K12947; EC 3.4.-.-]
  117857028: signal peptidase complex subunit 3 [K12948; EC 3.4.-.-]
  117844592: uncharacterized protein LOC117844592 [K22384]
  117856738: Golgi to ER traffic protein 4 [K23387]
  117850300: SRP-independent targeting protein 2 [K27164]
